EMBL GEMs Ancylobacter rudongensis CGMCC 1 1761, a genome-scale metabolic model of Ancylobacter rudongensis CGMCC 1 1761: subsystems with one or two reactions
The model file names no subsystems; reactions are grouped by the subsystem or pathway that their identifiers have in BiGG, VMH, KEGG or MetaCyc, so a group may be only a fragment of its pathway.

1. 3-oxoadipyl-CoA thiolase, EC 2.3.1.174
   CoA + 3-Oxoadipyl-CoA → Acetyl-CoA + Succinyl-CoA  (cytosol)
   Genes: WP_091440461.1 or WP_091441985.1
Subsystem: Benzoate degradation

1. 4-Aminobutyraldehyde:NAD+ oxidoreductase, EC 1.2.1.3
   4-Aminobutanal + H2O + NADP+ → 4-Aminobutanoate + 2 H+ + NADPH  (cytosol)
   Genes: WP_091436091.1
Subsystem: Urea cycle and metabolism of amino groups

1. Phosphoacetylglucosamine mutase, EC 5.4.2.3
   N-Acetyl-D-glucosamine 6-phosphate ⇌ N-Acetyl-D-glucosamine 1-phosphate  (cytosol)
Subsystem: Aminosugars metabolism

1. Acyl-CoA dehydrogenase (butanoyl-CoA), EC 1.3.99.2
   Crotonoyl-CoA + H+ + NADH → Butanoyl-CoA + NAD+  (cytosol)
   Genes: WP_091436953.1
2. Fatty acid  CoA ligase  tetradecanoate
   ATP + CoA + Tetradecanoate (n-C14:0) → AMP + Diphosphate + Tetradecanoyl-CoA (n-C14:0CoA)  (cytosol)
   Genes: WP_091437697.1 or WP_091440459.1 or WP_091443402.1
Subsystem: Fatty Acid Degradation

1. Acyl CoA dehydrogenase  2 methylbutnoyl CoA, EC 1.3.99.2
   O2 + 2 2-Methylbutanoyl-CoA → 2 H2O + 2 Trans-2-Methylbut-2-enoyl-CoA  (cytosol)
   Genes: WP_091436953.1
Subsystem: Lipids

1. Acetyl-CoA synthase (propionate), EC 6.2.1.17
   ATP + CoA + Propionate (n-C3:0) → AMP + Propanoyl-CoA + Diphosphate  (cytosol)
   Genes: WP_091440641.1 or WP_091441583.1
2. (S)-Methylmalonate semialdehyde:NAD+ oxidoreductase (CoA-propanoylating), EC 1.2.1.27
   CoA + NAD+ + (S)-Methylmalonate semialdehyde → CO2 + NADH + Propanoyl-CoA  (cytosol)
   Genes: WP_091442252.1
Subsystem: Propanoate metabolism

1. Acylphosphatase (2), EC 3.6.1.7
   Acetyl phosphate + H2O → Acetate + H+ + Phosphate  (cytosol)
   Genes: WP_091444460.1
Subsystem: Pyruvate Met

1. Adenylate kinase (Inorganic triphosphate), EC 2.7.4.3
   AMP + Inorganic triphosphate ⇌ ADP + Diphosphate  (cytosol)
   Genes: WP_091444478.1
2. CTP synthase  NH3, EC 6.3.4.2
   ATP + Ammonium + UTP → ADP + CTP + 2 H+ + Phosphate  (cytosol)
   Genes: WP_091436768.1
Subsystem: Nucleotide Metabolism

1. Acetamide transport, extracellular
   Acetamide [extracellular space] ⇌ Acetamide [cytosol]
Subsystem: Transport of unknown mechanism

1. 4 amino 5 hydroxymethyl 2 methylpyrimidine synthetase
   5-amino-1-(5-phospho-D-ribosyl)imidazole + H2O → 4-Amino-5-hydroxymethyl-2-methylpyrimidine + Glycolaldehyde + 0.5 O2 + Phosphate  (cytosol)
   Genes: WP_091441746.1
Subsystem: Coenzymes and prosthetic groups

1. Phosphoribosylaminoimidazole carboxylase  ATP dependent
   5-amino-1-(5-phospho-D-ribosyl)imidazole + ATP + CO2 + H2O → 5-amino-1-(5-phospho-D-ribosyl)imidazole-4-carboxylate + ADP + 2 H+ + Phosphate  (cytosol)
   Genes: WP_091441537.1 and WP_091441539.1
Subsystem: Purine metabolism (De novo)

1. D-alanine transaminase, EC 2.6.1.21
   2-Oxoglutarate + D-Alanine ⇌ D-Glutamate + Pyruvate  (cytosol)
   Genes: WP_091436806.1
Subsystem: Stickland Reaction

1. Aldehyde dehydrogenase  formaldehyde  NAD, EC 1.2.1.46
   Formaldehyde + H2O + NAD+ → Formate + 2 H+ + NADH  (cytosol)
   Genes: WP_091443280.1
Subsystem: Redox Metabolism

1. Betaine-aldehyde dehydrogenase, EC 1.2.1.8
   Betaine aldehyde + H2O + NAD+ → Glycine betaine + 2 H+ + NADH  (cytosol)
   Genes: WP_091436855.1 or WP_091441663.1
Subsystem: Glycine, serine and threonine metabolism

1. Betaine-aldehyde dehydrogenase, EC 1.2.1.8
   Betaine aldehyde + H2O + NADP+ → Glycine betaine + 2 H+ + NADPH  (cytosol)
   Genes: WP_091436855.1 or WP_091441663.1
2. CHOLINE-SULFATASE-RXN, EC 3.1.6.6
   H2O + Choline sulfate → Choline + H+ + Sulfate  (cytosol)
   Genes: WP_091439300.1
Subsystem: Alternate Carbon and Nitrogen source, Amines and Polyamines Metabolism

1. Beta-glucosidase, EC 3.2.1.74
   H2O + Cellobiose → 2 D-Glucose  (cytosol)
2. Alpha glucosidase, EC 3.2.1.20
   H2O + Maltose → 2 D-Glucose  (cytosol)
   Genes: WP_091438266.1
Subsystem: Starch and sucrose metabolism

1. Cellobiose phosphorylase, EC 2.4.1.20
   Phosphate + Cellobiose ⇌ D-Glucose 1-phosphate + D-Glucose  (cytosol)
   Genes: WP_091435680.1
Subsystem: Cellulose Metabolism

1. Choline dehydrogenase  FAD dependent, EC 1.1.99.1
   Choline + FAD → Betaine aldehyde + FADH2  (cytosol)
   Genes: WP_091439354.1
Subsystem: Other function

1. DCTP deaminase, EC 3.5.4.13
   CTP + H+ + H2O → Ammonium + UTP  (cytosol)
   Genes: WP_091440805.1
2. Pyruvate kinase(5), EC 2.7.1.40
   H+ + IDP + Phosphoenolpyruvate → ITP + Pyruvate  (cytosol)
   Genes: WP_091441916.1
Subsystem: Pyrimidine metabolism

1. Deoxyguanosine kinase, EC 2.7.1.113, 2.7.1.145, 2.7.1.74
   ATP + Deoxyguanosine → ADP + DGMP + H+  (cytosol)
Subsystem: Purine metabolism

1. Dihydroneopterin aldolase
   Dihydroneopterin → Glycolaldehyde + 2 Amino 4 hydroxy 6 hydroxymethyl 7 8 dihydropteridine  (cytosol)
   Genes: WP_091440918.1
2. Dihydropteroate synthase
   4-Aminobenzoate + 2 Amino 4 hydroxy 6 hydroxymethyl 7 8 dihydropteridine → Dihydropteroate + H2O  (cytosol)
   Genes: WP_091440733.1
Subsystem: Folate biosynthesis

1. DHORD3, EC 1.3.3.1
   (S)-Dihydroorotate + Menaquinone 6 ⇌ Orotate + Menaquinol 6  (cytosol)
Subsystem: UTP/CTP de novo Synthesis

1. GTP cyclohydrolase II
   GTP + 3 H2O → Formate + 2 H+ + Diphosphate + 2 5 Diamino 6 hydroxy 4 5 phosphoribosylamino pyrimidine  (cytosol)
   Genes: WP_091438562.1 or WP_091443314.1
2. Diaminohydroxyphosphoribosylaminopyrimidine deaminase
   H+ + H2O + 2 5 Diamino 6 hydroxy 4 5 phosphoribosylamino pyrimidine → 5-Amino-6-(5'-phosphoribosylamino)uracil + Ammonium  (cytosol)
   Genes: WP_091437131.1
Subsystem: Riboflavin metabolism

1. Formate dehydrogenase, EC 1.2.1.2
   Formate + NAD+ → CO2 + NADH  (cytosol)
   Genes: WP_091443603.1 or (WP_091437770.1 and WP_091439952.1) or (WP_091442186.1 and WP_091442189.1 and WP_091442677.1)
Subsystem: Methane metabolism

1. FMN reductase  NADPH dependent
   FMN + H+ + NADPH → NADP+ + Flavin mononucleotide reduced  (cytosol)
Subsystem: Membrane bioenergetics

1. Glyoxalase I; Ni-dependent, EC 4.4.1.5
   (R)-S-Lactoylglutathione ⇌ Reduced glutathione + Methylglyoxal  (cytosol)
   Genes: WP_091441949.1
2. Phosphoribulokinase, EC 2.7.1.19
   ATP + D-Ribulose 5-phosphate → ADP + H+ + D-Ribulose 1,5-bisphosphate  (cytosol)
Subsystem: Calvin cycle/Pentose phosphate pathway

1. Hydroxymethylglutaryl-CoA lyase, EC 4.1.3.4
   Hydroxymethylglutaryl CoA → Acetoacetate + Acetyl-CoA  (cytosol)
   Genes: WP_091442141.1
2. 2C-methyl-D-erythritol 2,4 cyclodiphosphate dehydratase
   2-C-methyl-D-erythritol 2,4-cyclodiphosphate + NADPH → 1-hydroxy-2-methyl-2-(E)-butenyl 4-diphosphate + H2O + NADP+  (cytosol)
   Genes: WP_091441801.1
Subsystem: Terpenoid backbone biosynthesis

1. Isocitrate dehydrogenase (NAD), EC 1.1.1.41
   Isocitrate + NAD+ ⇌ 2-Oxoglutarate + CO2 + NADH  (cytosol)
   Genes: WP_091441038.1
Subsystem: Citrate cycle (TCA cycle)

1. Potassium transport out via proton antiport
   Potassium [cytosol] + H+ [extracellular space] → H+ [cytosol] + Potassium [extracellular space]
   Genes: WP_091435735.1 or WP_091435737.1 or WP_091435739.1 or WP_091435742.1 or WP_091435744.1
Subsystem: Channel-type facilitator

1. LDH D1
   D-Lactate + Menaquinone 6 → Pyruvate + Menaquinol 6  (cytosol)
   Genes: WP_091435928.1
Subsystem: Respiratory chain

1. Myo Inositol 1 phosphate synthase, EC 5.5.1.4
   D-Glucose 6-phosphate → 1D-myo-Inositol 1-phosphate  (cytosol)
Subsystem: Inositol phosphate metabolism

1. Methylmalonate-semialdehyde dehydrogenase (propanol), EC 1.2.1.87
   CoA + NAD+ + Propanal ⇌ H+ + NADH + Propanoyl-CoA  (cytosol)
   Genes: WP_091442252.1
Subsystem: 1 2 Propanediol Catabolism

1. Methylmalonate-semialdehyde dehydrogenase (malonic semialdehyde), EC 1.2.1.27
   CoA + Malonate semialdehyde + NAD+ → Acetyl-CoA + CO2 + NADH  (cytosol)
   Genes: WP_091442252.1
Subsystem: Inositol Metabolism

1. MOTS
   Maltoheptaose → Maltooligosyltrehalose  (cytosol)
   Genes: WP_091443728.1
2. MOTH
   H2O + Maltooligosyltrehalose → Maltopentaose + Trehalose  (cytosol)
Subsystem: Sugar Metabolism

1. Ammomnium proton dissociation
   H+ + Ammonia ⇌ Ammonium  (cytosol)
   Genes: none (spontaneous)
Subsystem: Other

1. Nucleoside-triphosphatase (ATP), EC 3.6.4.9
   ATP + H2O → ADP + H+ + Phosphate  (cytosol)
   Genes: WP_091439554.1 or WP_091442104.1
2. ATP maintenance requirement, EC 3.6.1.15, 3.6.1.3, 3.6.1.5
   ATP + H2O → ADP + H+ + Phosphate  (cytosol)
   Genes: none (spontaneous)
Subsystem: Biomass and maintenance functions

1. 5-Oxoproline amidohydrolase (ATP-hydrolysing) (ir), EC 3.5.2.9
   ATP + 2 H2O + 5-Oxoproline → ADP + L-Glutamate + H+ + Phosphate  (cytosol)
Subsystem: Glutathione metabolism

1. Ornithine transacetylase, EC 2.3.1.35
   N2-Acetyl-L-ornithine + L-Glutamate ⇌ N-Acetyl-L-glutamate + Ornithine  (cytosol)
   Genes: WP_091437728.1 or WP_091441891.1
Subsystem: Amino Acid Metabolism

1. Pyruvate dehydrogenase (lipoamide), EC 1.2.4.1
   H+ + Pyruvate + Lipoamide → CO2 + S-Acetyldihydrolipoamide  (cytosol)
   Genes: WP_091436793.1
2. Pyruvate dehydrogenase (dihydrolipoamide) reversible, EC 2.3.1.12
   CoA + S-Acetyldihydrolipoamide ⇌ Acetyl-CoA + Dihydrolipoamide  (cytosol)
   Genes: WP_091439044.1
Subsystem: Gluconeogenesis

1. Polyphosphate kinase
   ATP + Diphosphate → ADP + Inorganic triphosphate  (cytosol)
   Genes: WP_091439541.1 or WP_091442927.1
2. Polyphosphate kinase
   ATP + Phosphate → ADP + Diphosphate  (cytosol)
   Genes: WP_091439541.1
Subsystem: Respiration

1. 3-phenylpropionate transport via proton symport, reversible
   H+ [extracellular space] + Phenylpropanoate [extracellular space] ⇌ H+ [cytosol] + Phenylpropanoate [cytosol]
   Genes: WP_091436474.1
Subsystem: Putative Transporters

1. Phosphoribosylformylglycinamidine synthase, EC 6.3.5.3
   ATP + N2-Formyl-N1-(5-phospho-D-ribosyl)glycinamide + L-Glutamine + H2O → ADP + 2-(Formamido)-N1-(5-phospho-D-ribosyl)acetamidine + L-Glutamate + 2 H+ + Phosphate  (cytosol)
   Genes: WP_091436405.1 and WP_091436406.1 and WP_091436408.1
2. Uricase, EC 1.7.3.3
   2 H2O + O2 + Urate → Allantoin + CO2 + Hydrogen peroxide  (cytosol)
   Genes: WP_091442434.1
Subsystem: Nucleotides and nucleic acids

1. Pyridoxine oxidase, EC 1.4.3.5
   O2 + Pyridoxine → Hydrogen peroxide + Pyridoxal  (cytosol)
   Genes: WP_091438068.1
Subsystem: Vitamin B6 metabolism

1. Ribulose-bisphosphate carboxylase, EC 4.1.1.39
   O2 + D-Ribulose 1,5-bisphosphate → 2-Phosphoglycolate + 3-Phospho-D-glycerate + 2 H+  (cytosol)
   Genes: WP_091437409.1 and WP_091437412.1
Subsystem: Carbon fixation

1. D sorbitol transport in via proton symport
   H+ [extracellular space] + D-Sorbitol [extracellular space] → H+ [cytosol] + D-Sorbitol [cytosol]
Subsystem: Secondary transporters

1. Sucrose phosphate synthase, EC 2.4.1.14
   D-Fructose 6-phosphate + UDPglucose → H+ + Sucrose 6-phosphate + UDP  (cytosol)
   Genes: WP_091440281.1
2. Sucrose-phosphate phosphatase, EC 3.1.3.24
   H2O + Sucrose 6-phosphate → Phosphate + Sucrose  (cytosol)
Subsystem: Glycogen and sucrose metabolism

1. Serine-pyruvate aminotransferase, EC 2.6.1.51
   Pyruvate + L-Serine ⇌ L-Alanine + Hydroxypyruvate  (cytosol)
   Genes: WP_091435927.1
Subsystem: Alanine, aspartate and glutamate metabolism

1. Succinyl-coA reductase (NADPH), EC 1.2.1.76
   H+ + NADPH + Succinyl-CoA ⇌ CoA + NADP+ + Succinic semialdehyde  (cytosol)
   Genes: WP_091442458.1
Subsystem: Oxidoreduction of electron transfer metabolites

1. Succinate transport via ABC system
   ATP [cytosol] + H2O [cytosol] + Succinate [extracellular space] → ADP [cytosol] + H+ [cytosol] + Phosphate [cytosol] + Succinate [cytosol]
   Genes: WP_091437635.1
Subsystem: SUCC transport

1. DTDP-4-dehydrorhamnose reductase, EC 1.1.1.133
   DTDP-L-rhamnose + NADP+ ⇌ DTDP-4-dehydro-6-deoxy-L-mannose + H+ + NADPH  (cytosol)
   Genes: WP_091443819.1
Subsystem: Lipopolysaccharide biosynthesis

1. Hydrogen peroxide reductase (thioredoxin), EC 1.11.1.16
   Hydrogen peroxide + Reduced thioredoxin → 2 H2O + Oxidized thioredoxin  (cytosol)
   Genes: (WP_091438013.1 and WP_091443001.1) or (WP_091442337.1 and WP_091443001.1)
Subsystem: Cofactor and Prosthetic Group Metabolism

1. Tryptophan transaminase, EC 2.6.1.27
   2-Oxoglutarate + L-Tryptophan ⇌ L-Glutamate + Indolepyruvate  (cytosol)
   Genes: WP_091436947.1 or WP_091441754.1 or WP_091443514.1
Subsystem: Tryptophan metabolism

1. UDP-N-acetyl-D-glucosamine 2-epimerase (Hydrolysis), EC 5.1.3.7
   H2O + UDP-N-acetyl-D-glucosamine → N-Acetyl-D-mannosamine + H+ + UDP  (cytosol)
   Genes: WP_091443821.1
Subsystem: Aminosugar metabolism

1. Urea transport via ABC system (periplasm)
   ATP [cytosol] + H2O [cytosol] + Urea [periplasm] → ADP [cytosol] + H+ [cytosol] + Phosphate [cytosol] + Urea [cytosol]
   Genes: WP_091436081.1 and WP_091436084.1 and WP_091439008.1 and WP_091443117.1 and WP_091443172.1
Subsystem: Transport, ABC system